Bacterial secretion system - Chlorobium chlorochromatii
KEGG pathway cch03070
Organism: Chlorobium chlorochromatii (Prokaryotes > Bacteria > Chlorobiota > Chlorobium)
Projected from a reference pathway through KEGG orthologs, so not all of it need apply to this organism.
Class: Environmental Information Processing > Membrane transport

Gram-negative bacteria secrete a wide range of proteins whose functions include biogenesis of organelles, such as pilli and flagella, nutrient acquisition, virulence, and efflux of drugs and other toxins. Six distinct secretion systems have been shown to mediate protein export through the inner and outer membranes of Gram-negative bacteria. These pathways are highly conserved throughout the Gram-negative bacterial species. In Gram-positive bacteria, secreted proteins are commonly translocated across the single membrane by the Sec pathway or the two-arginine (Tat) pathway.

## Genes
* Cag_0986: outer membrane efflux protein, putative [K12340]
* Cag_0122: LipD protein, putative [K12340]
* Cag_0335: FusA/NodT family protein [K12340]
* Cag_0026: SecD export membrane protein [K12257]
* Cag_0027: protein translocase subunit secF [K03074]
* Cag_0351: protein translocase subunit secE/sec61 gamma [K03073]
* Cag_1531: protein translocase subunit secG [K03075]
* Cag_1831: protein translocase subunit secY/sec61 alpha [K03076]
* Cag_0108: protein translocase subunit yajC [K03210]
* Cag_2030: protein translocase subunit yidC [K03217]
* Cag_1018: protein translocase subunit secA [K03070; EC 7.4.2.8]
* Cag_1563: protein translocase subunit secA [K03070; EC 7.4.2.8]
* Cag_1212: signal recognition particle-docking protein FtsY [K03110]
* Cag_0805: signal recognition particle subunit FFH/SRP54 (srp54) [K03106; EC 3.6.5.4]
* Cag_1748: Twin-arginine translocation protein TatA/E [K03116]
* Cag_0964: Sec-independent protein translocase TatC [K03118]
